Protein modification > phosphorylation > CAMK protein kinase superfamily > protein kinase (PEPRK)
Malus domestica, MapMan bin assignment (PLAZA 5.0)

Identifier: 18.4.5.6
Parent bin: Protein modification > phosphorylation > CAMK protein kinase superfamily

Genes assigned to this bin (5):
MD01G1195700 MD04G1068700 MD07G1262500 MD08G1191300 MD15G1379900
